Organism: Asparagus officinalis
Source: MapMan bin assignment (PLAZA 5.0)

Genes assigned to this bin (1):
- evm.TU.AsparagusV1_07.3595.V1.1

MapMan bin: Cell cycle organisation > cell cycle control > cyclin-dependent regulation > cyclin activities > cyclin (SDS)
Identifier: 13.1.1.1.11
Parent bin: Cell cycle organisation > cell cycle control > cyclin-dependent regulation > cyclin activities
